Tetrahydrofolate interconversion in Marixanthomonas spongiae

Class: One-carbon metabolism. Proteins placed by automatic annotation (unreviewed entries).

Member: glycine hydroxymethyltransferase (EC 2.1.2.1). Genes: glyA (DDV96_12800, A0A2U0HXR2)
  (6R)-5,10-methylene-5,6,7,8-tetrahydrofolate + glycine + H2O = (6S)-5,6,7,8-tetrahydrofolate + L-serine [RHEA:15481]
Member: methenyltetrahydrofolate cyclohydrolase (EC 3.5.4.9); methylenetetrahydrofolate dehydrogenase (NADP(+)) (EC 1.5.1.5). Genes: folD (DDV96_02745, A0A2U0I523)
  (6R)-5,10-methenyltetrahydrofolate + H2O = (6R)-10-formyltetrahydrofolate + H(+) [RHEA:23700]
  (6R)-5,10-methylene-5,6,7,8-tetrahydrofolate + NADP(+) = (6R)-5,10-methenyltetrahydrofolate + NADPH [RHEA:22812]
